EMBL GEMs Actinoplanes friuliensis DSM 7358: Propanoate metabolism
Organism: Actinoplanes friuliensis DSM 7358
3 reactions and 10 genes.
The model file names no subsystems; reactions are grouped by the subsystem or pathway that their identifiers have in BiGG, VMH, KEGG or MetaCyc, so a group may be only a fragment of its pathway.

- ATP + CoA + Propionate (n-C3:0) -> AMP + Propanoyl-CoA + Diphosphate in the cytosol. Acetyl-CoA synthase (propionate) (EC 6.2.1.17), encoded by WP_023357595.1 or WP_023358944.1 or WP_023560143.1 or WP_023561531.1.
- ATP + Bicarbonate + Propanoyl-CoA -> ADP + H+ + (S)-Methylmalonyl-CoA + Phosphate in the cytosol. Propionyl-CoA carboxylase (EC 6.4.1.3), encoded by WP_023357271.1 or (WP_023560275.1 and WP_023560276.1) or (WP_023560275.1 and WP_023562465.1).
- CoA + NAD+ + (S)-Methylmalonate semialdehyde -> CO2 + NADH + Propanoyl-CoA in the cytosol. (S)-Methylmalonate semialdehyde:NAD+ oxidoreductase (CoA-propanoylating) (EC 1.2.1.27), encoded by WP_023362785.1 or WP_023560111.1.